Organism: Radiobacillus deserti. Proteins placed by automatic annotation (unreviewed entries).

Sub-pathway: NH(3) and pyruvate from L-alanine
Step 1 of 1: alanine dehydrogenase (EC 1.4.1.1). Genes: ald (FN924_06760, A0A516KER3)
  L-alanine + NAD(+) + H2O = pyruvate + NH4(+) + NADH + H(+) [RHEA:18405]

Pathway: L-alanine degradation via dehydrogenase pathway (amino-acid degradation) in Radiobacillus deserti.
